Organism: Petunia axillaris
Source: MapMan bin assignment (PLAZA 5.0)

Genes assigned to this bin (1):
- Peaxi162Scf00858g00214

MapMan bin: RNA processing > RNA modification > mRNA methylation > adenosine N6-methylation > adenosine N6-methyltransferase complex > component MTB
Identifier: 16.5.8.1.1.2
Parent bin: RNA processing > RNA modification > mRNA methylation > adenosine N6-methylation > adenosine N6-methyltransferase complex
